One subsystem of 1499973.35 (emmamglass/ProbioticsAndWomensHealth), a genome-scale metabolic model of Escherichia marmotae: 3 reactions and 2 genes.
The model file names no subsystems; reactions are grouped by the subsystem or pathway that their identifiers have in BiGG, VMH, KEGG or MetaCyc, so a group may be only a fragment of its pathway.
Identifiers like buo:BRPE64_BCDS11410 are KEGG genes, often of other species, which seem to stand in for this genome's matching genes.

- Plasmenylethanolamine + H2O ⇌ 2-Acyl-1-(1-alkenyl)-sn-glycero-3-phosphate + H+ + Aminoethanol in the cytosol. R07385 (EC 3.1.4.4), encoded by buo:BRPE64_BCDS11410.
- 1-Radyl-2-acyl-sn-glycero-3-phosphocholine + H2O ⇌ 1-Alkyl-sn-glycero-3-phosphocholine + Carboxylic acid + H+ in the cytosol. Plasmanylcholine 2-acylhydrolase (EC 3.1.1.4), encoded by ema:C1192_16440.
- H2O + Plasmenylethanolamine ⇌ 1-Alkenylglycerophosphoethanolamine + Carboxylic acid + H+ in the cytosol. Plasmenylethanolamine 2-acylhydrolase (EC 3.1.1.4), encoded by ema:C1192_16440.

Genes: buo:BRPE64_BCDS11410, ema:C1192_16440

Subsystem: Ether lipid metabolism